Folate biosynthesis - Berryella wangjianweii
KEGG pathway bwa00790
Organism: Berryella wangjianweii (Prokaryotes > Bacteria > Actinomycetota > Berryella)
Derived from the reference map by orthology, which does not show that the pathway is active here.
Class: Metabolism > Metabolism of cofactors and vitamins

## Tetrahydrofolate biosynthesis, GTP => THF (module M00126, partly present)
1. GTP => Formamidopyrimidine nucleoside triphosphate. GTP + H2O <=> Formamidopyrimidine nucleoside triphosphate (R00428, EC 3.5.4.16). Catalysed by GTP cyclohydrolase IA: folE (HLV38_05065).
2. Formamidopyrimidine nucleoside triphosphate => 2,5-Diaminopyrimidine nucleoside triphosphate. Formamidopyrimidine nucleoside triphosphate + H2O <=> 2,5-Diaminopyrimidine nucleoside triphosphate + Formate (R05046, EC 3.5.4.16). Catalysed by GTP cyclohydrolase IA: folE.
3. 2,5-Diaminopyrimidine nucleoside triphosphate <=> 2,5-Diamino-6-(5'-triphosphoryl-3',4'-trihydroxy-2'-oxopentyl)-amino-4-oxopyrimidine (R05048, EC 3.5.4.16). Catalysed by GTP cyclohydrolase IA: folE.
4. 2,5-Diamino-6-(5'-triphosphoryl-3',4'-trihydroxy-2'-oxopentyl)-amino-4-oxopyrimidine => 7,8-Dihydroneopterin 3'-triphosphate. 7,8-Dihydroneopterin 3'-triphosphate + H2O <=> 2,5-Diamino-6-(5'-triphosphoryl-3',4'-trihydroxy-2'-oxopentyl)-amino-4-oxopyrimidine (R04639, EC 3.5.4.16). Catalysed by GTP cyclohydrolase IA: folE.
5. 7,8-Dihydroneopterin 3'-triphosphate => Dihydroneopterin phosphate. Reaction R04638. No gene is listed for this step.
6. Dihydroneopterin phosphate => 7,8-Dihydroneopterin. Reaction R04621. No gene is listed for this step.
7. 7,8-Dihydroneopterin => 6-(Hydroxymethyl)-7,8-dihydropterin. Reaction R03504. No gene is listed for this step.
8. 6-(Hydroxymethyl)-7,8-dihydropterin => 6-Hydroxymethyl-7,8-dihydropterin diphosphate. Reaction R03503. No gene is listed for this step.
9. From the product of step 7: 6-(Hydroxymethyl)-7,8-dihydropterin => Dihydropteroate. 6-(Hydroxymethyl)-7,8-dihydropterin + 4-Aminobenzoate <=> Dihydropteroate + H2O (R03066, EC 2.5.1.15). Catalysed by dihydropteroate synthase: folP (HLV38_06905).
10. From the product of step 8: 6-Hydroxymethyl-7,8-dihydropterin diphosphate => Dihydropteroate. 6-Hydroxymethyl-7,8-dihydropterin diphosphate + 4-Aminobenzoate <=> Diphosphate + Dihydropteroate (R03067, EC 2.5.1.15). Catalysed by dihydropteroate synthase: folP.
11. Dihydropteroate => Dihydrofolate. ATP + Dihydropteroate + L-Glutamate <=> ADP + Orthophosphate + Dihydrofolate (R02237, EC 6.3.2.12, 6.3.2.17). Catalysed by dihydrofolate synthase / folylpolyglutamate synthase: HLV38_06635.
12. Dihydrofolate <=> Tetrahydrofolate. Tetrahydrofolate + NAD+ <=> Dihydrofolate + NADH + H+ (R00936, EC 1.5.1.3). Catalysed by dihydrofolate reductase: HLV38_06310. Alternatively: Tetrahydrofolate + NADP+ <=> Dihydrofolate + NADPH + H+ (R00939, EC 1.5.1.3). Catalysed by dihydrofolate reductase: HLV38_06310.

## PreQ1 biosynthesis, GTP => 7-Aminomethyl-7-deazaguanine (module M00988, partly present)
1. GTP => Formamidopyrimidine nucleoside triphosphate. Reaction R00428 (folE), as in step 1 of module M00126.
2. Formamidopyrimidine nucleoside triphosphate => 2,5-Diaminopyrimidine nucleoside triphosphate. Reaction R05046 (folE), as in step 2 of module M00126.
3. 2,5-Diaminopyrimidine nucleoside triphosphate => 2,5-Diamino-6-(5'-triphosphoryl-3',4'-trihydroxy-2'-oxopentyl)-amino-4-oxopyrimidine. Reaction R05048 (folE), as in step 3 of module M00126.
4. 2,5-Diamino-6-(5'-triphosphoryl-3',4'-trihydroxy-2'-oxopentyl)-amino-4-oxopyrimidine => 7,8-Dihydroneopterin 3'-triphosphate. Reaction R04639 (folE), as in step 4 of module M00126.
5. 7,8-Dihydroneopterin 3'-triphosphate => 6-Carboxy-5,6,7,8-tetrahydropterin. 7,8-Dihydroneopterin 3'-triphosphate + H2O <=> 6-Carboxy-5,6,7,8-tetrahydropterin + Acetaldehyde + Triphosphate (R09959, EC 4.1.2.50). Catalysed by 6-pyruvoyltetrahydropterin/6-carboxytetrahydropterin synthase: HLV38_01180.
6. 6-Carboxy-5,6,7,8-tetrahydropterin => 7-Carboxy-7-carbaguanine. Reaction R10002. No gene is listed for this step.
7. 7-Carboxy-7-carbaguanine => 7-Cyano-7-carbaguanine. 2 ATP + Ammonia + 7-Carboxy-7-carbaguanine <=> 2 AMP + 2 Diphosphate + 7-Cyano-7-carbaguanine (R09978, EC 6.3.4.20). Catalysed by 7-cyano-7-deazaguanine synthase: queC (HLV38_04080).
8. 7-Cyano-7-carbaguanine => 7-Aminomethyl-7-carbaguanine. 7-Aminomethyl-7-carbaguanine + 2 NADP+ <=> 7-Cyano-7-carbaguanine + 2 NADPH + 2 H+ (R07605, EC 1.7.1.13). Catalysed by 7-cyano-7-deazaguanine reductase: queF (HLV38_04075).

## Further reactions
7,8-Dihydroneopterin 3'-triphosphate => 6-Pyruvoyltetrahydropterin. 7,8-Dihydroneopterin 3'-triphosphate <=> 6-Pyruvoyltetrahydropterin + Triphosphate (R04286, EC 4.2.3.12). Catalysed by 6-pyruvoyltetrahydropterin/6-carboxytetrahydropterin synthase: HLV38_01180.
GTP => (8S)-3',8-Cyclo-7,8-dihydroguanosine 5'-triphosphate. GTP + S-Adenosyl-L-methionine + Reduced acceptor <=> (8S)-3',8-Cyclo-7,8-dihydroguanosine 5'-triphosphate + 5'-Deoxyadenosine + L-Methionine + Acceptor (R09394, EC 4.1.99.22). Catalysed by GTP 3',8-cyclase: moaA (HLV38_06160).
(8S)-3',8-Cyclo-7,8-dihydroguanosine 5'-triphosphate => Precursor Z. (8S)-3',8-Cyclo-7,8-dihydroguanosine 5'-triphosphate + H2O <=> Precursor Z + Diphosphate (R11372, EC 4.6.1.17). Catalysed by cyclic pyranopterin monophosphate synthase: moaC (HLV38_06165).
Adenylated molybdopterin => Molybdoenzyme molybdenum cofactor. Adenylated molybdopterin + Molybdate <=> Molybdoenzyme molybdenum cofactor + AMP + H2O (R09735, EC 2.10.1.1). Catalysed by molybdopterin molybdotransferase: HLV38_02190, HLV38_06615.
Dihydrofolate <=> Folate. Dihydrofolate + NAD+ <=> Folate + NADH + H+ (R02235, EC 1.5.1.3). Catalysed by dihydrofolate reductase: HLV38_06310.
Folate => Tetrahydrofolate. Tetrahydrofolate + 2 NAD+ <=> Folate + 2 NADH + 2 H+ (R00937, EC 1.5.1.3). Catalysed by dihydrofolate reductase: HLV38_06310.
Tetrahydrofolate <=> THF-L-glutamate. ATP + Tetrahydrofolate + L-Glutamate <=> ADP + Orthophosphate + THF-L-glutamate (R00942, EC 6.3.2.17). Catalysed by dihydrofolate synthase / folylpolyglutamate synthase: HLV38_06635.
Folate => Tetrahydrofolate. Tetrahydrofolate + 2 NADP+ <=> Folate + 2 NADPH + 2 H+ (R00940, EC 1.5.1.3). Catalysed by dihydrofolate reductase: HLV38_06310.
Dihydrofolate <=> Folate. Dihydrofolate + NADP+ <=> Folate + NADPH + H+ (R02236, EC 1.5.1.3). Catalysed by dihydrofolate reductase: HLV38_06310.
7,8-Dihydrobiopterin => Tetrahydrobiopterin. Tetrahydrobiopterin + NADP+ <=> 7,8-Dihydrobiopterin + NADPH + H+ (R11765, EC 1.5.1.3). Catalysed by dihydrofolate reductase: HLV38_06310.
Chorismate => 4-Amino-4-deoxychorismate. Chorismate + L-Glutamine <=> 4-Amino-4-deoxychorismate + L-Glutamate (R01716, EC 2.6.1.85). Catalysed by para-aminobenzoate synthetase component I: pabB (HLV38_02360).
4-Amino-4-deoxychorismate => 4-Aminobenzoate. 4-Amino-4-deoxychorismate <=> 4-Aminobenzoate + Pyruvate (R05553, EC 4.1.3.38). Catalysed by 4-amino-4-deoxychorismate lyase: HLV38_02365.
THF-polyglutamate <=> THF-polyglutamate. ATP + THF-polyglutamate(n) + L-Glutamate <=> ADP + Orthophosphate + THF-polyglutamate(n+1) (R04241, EC 6.3.2.17). Catalysed by dihydrofolate synthase / folylpolyglutamate synthase: HLV38_06635.

## Compounds on the reference map, across all species
GTP; Tetrahydrofolate; 5-Phospho-alpha-D-ribose 1-diphosphate; 4-Hydroxybenzoate; Chorismate; Glycolaldehyde; Dihydrobiopterin; Tetrahydrobiopterin; Dihydrofolate; Folate; 4-Aminobenzoate; Sepiapterin; Dihydropteroate; 5,6,7,8-Tetrahydromethanopterin; 6-(Hydroxymethyl)-7,8-dihydropterin; 2,5-Diamino-6-(5-phospho-D-ribosylamino)pyrimidin-4(3H)-one; Pyrimidodiazepine; 7,8-Dihydrobiopterin; THF-polyglutamate; 6-Pyruvoyltetrahydropterin; 6-Lactoyl-5,6,7,8-tetrahydropterin; 6-Hydroxymethyl-7,8-dihydropterin diphosphate; 7,8-Dihydroneopterin; 7,8-Dihydroneopterin 3'-triphosphate; Formamidopyrimidine nucleoside triphosphate; 2,5-Diaminopyrimidine nucleoside triphosphate; Molybdopterin; Dihydroneopterin phosphate; Neopterin; 7,8-Dihydromethanopterin; 2,5-Diamino-6-(5'-triphosphoryl-3',4'-trihydroxy-2'-oxopentyl)-amino-4-oxopyrimidine; Biopterin; THF-L-glutamate; 4-Amino-4-deoxychorismate; 4a-Hydroxytetrahydrobiopterin; 7-Cyano-7-carbaguanine; 7-Aminomethyl-7-carbaguanine; Molybdoenzyme molybdenum cofactor; Precursor Z; Tetrahydrosarcinapterin; Adenylated molybdopterin; Guanylyl molybdenum cofactor; 6-Carboxy-5,6,7,8-tetrahydropterin; 7-Carboxy-7-carbaguanine; L-threo-Tetrahydrobiopterin; 4-(beta-D-Ribofuranosyl)aniline 5'-phosphate; N-[(7,8-Dihydropterin-6-yl)methyl]-4-(beta-D-ribofuranosyl)aniline 5'-phosphate; 7,8-Dihydroneopterin 2'-phosphate; 7,8-Dihydroneopterin 2',3'-cyclic phosphate; 5,6,7,8-Tetrahydromonapterin; 7,8-Dihydromonapterin; 7,8-Dihydroxanthopterin; 7,8-Dihydromonapterin 3'-triphosphate; 4-(beta-D-Ribofuranosyl)phenol 5'-phosphate; (8S)-3',8-Cyclo-7,8-dihydroguanosine 5'-triphosphate; Cytidylyl molybdenum cofactor; Thio-molybdenum cofactor; 6-(1'-Hydroxy-2'-oxopropyl)-tetrahydropterin

## Related pathways
Purine metabolism; Phenylalanine, tyrosine and tryptophan biosynthesis; One carbon pool by folate; Methane metabolism
